Fluorobenzoate degradation in Ostreococcus tauri
Subsystem of Path2Models BMID000000140942, a genome-scale metabolic model of Ostreococcus tauri. It holds 1 reaction and 1 gene.
The model assigns no subsystems; reactions are grouped by the KEGG pathway of their KEGG reaction, so a group may be only a fragment of its pathway. Arrows are two-way because the pipeline did not curate directions.

1. 4-fluoromuconolactone lactonohydrolase (MNXR60665_i), EC 3.1.1.45
   H2O + 4-Fluoromuconolactone ⇌ 2 H(+) + maleylacetate + fluoride  (intracellular)
   Genes: OT_ostta01g03060